Organism: Nitrosospira multiformis ATCC 25196, genome GCF_000196355.1 (Betaproteobacteria); 6 of 8 orthologous groups of one pathway present.

- Zwf, Glucose-6-phosphate dehydrogenase (COG0364; EC 1.1.1.49): NMUL_RS02435 (WP_011379828.1, 464 aa)
- Pgl, 6-phosphogluconolactonase (COG0363; EC 3.1.1.31): NMUL_RS08555 (WP_011380955.1, 237 aa)
- Rpe, Ribulose-5-phosphate 3-epimerase (COG0036; EC 5.1.3.1): NMUL_RS12355 (WP_011381661.1, 227 aa)
- RpiA, Ribose 5-phosphate isomerase A (COG0120; EC 5.3.1.6): NMUL_RS02285 (WP_011379798.1, 219 aa)
- TktA, Transketolase (COG0021; EC 2.2.1.1): NMUL_RS02040 (WP_011379750.1, 671 aa), NMUL_RS02445 (WP_011379830.1, 707 aa)
- TalB, Transaldolase (COG0176; EC 2.2.1.2): NMUL_RS08520 (WP_011380950.1, 377 aa)
Not found in this genome: Gnd (COG0362), RpiB (COG0698)

Pathway or system: Pentose phosphate pathway.
